Organism: Digitaria exilis
Source: MapMan bin assignment (PLAZA 5.0)

Genes assigned to this bin (2):
- Dexi3A01G0004910
- Dexi3B01G0004960

MapMan bin: Amino acid metabolism > degradation > branched-chain amino acid > branched-chain alpha-keto acid dehydrogenase complex > E1 2-oxoisovalerate dehydrogenase subcomplex > subunit alpha
Identifier: 4.2.7.2.1.1
Parent bin: Amino acid metabolism > degradation > branched-chain amino acid > branched-chain alpha-keto acid dehydrogenase complex > E1 2-oxoisovalerate dehydrogenase subcomplex
